One subsystem of AGORA2 Agrobacterium fabrum str C58, a genome-scale metabolic model of Agrobacterium fabrum str C58, version 2.01: 9 reactions and 16 genes.

reaction | equation | compartment | EC | gene rule | PMID
Carbamoyl-Phosphate Synthase (Glutamine-Hydrolysing) | 2 ATP + L-glutamine + Water + Bicarbonate => 2 ADP + Carbamoyl phosphate + L-glutamate + 2 proton + hydrogenphosphate | cytosol | 6.3.5.5 | 176299.1.2180_4.peg or 176299.1.2189_1.peg | -
aspartate carbamoyltransferase | L-aspartate + Carbamoyl phosphate => N-Carbamoyl-L-aspartate + proton + hydrogenphosphate | cytosol | 2.1.3.2 | 176299.1.1323_5.peg | -
Dihydroorotase | (S)-dihydroorotate + Water <=> N-Carbamoyl-L-aspartate + proton | cytosol | 3.5.2.3 | 176299.1.1322_6.peg or 176299.1.390_6.peg | -
CTP Synthase (Glutamine) | ATP + L-glutamine + Water + UTP => ADP + CTP + L-glutamate + 2 proton + hydrogenphosphate | cytosol | 6.3.4.2 | 176299.1.1637_19.peg or 176299.1.5146_19.peg | -
dihydoorotic acid dehydrogenase (quinone8) | (S)-dihydroorotate + Ubiquinone-8 => Orotate + Ubiquinol-8 | cytosol | 1.3.5.2 | 176299.1.485_7.peg | -
Orotidine-5-phosphate pyrophosphate phosphoribosyltransferase | Orotate + 5-Phospho-alpha-D-ribose 1-diphosphate => Orotidine 5-phosphate + Diphosphate | cytosol | 2.4.2.10 | 176299.1.391_13.peg | -
Orotidine-5-Phosphate Decarboxylase | proton + Orotidine 5-phosphate => Carbon dioxide + UMP | cytosol | 4.1.1.23 | 176299.1.289_14.peg | -
dihydroorotic acid (menaquinone-8) | (S)-dihydroorotate + Menaquinone 8 => Menaquinol 8 + Orotate | cytosol | 1.3.5.2 | 176299.1.485_7.peg | -
yUMP synthetase | alpha-D-Ribose 5-phosphate + uracil <=> Water + Pseudouridine 5-phosphate | cytosol | 4.2.1.70 | (truA [Atu0368] and truB [Atu0085]) or unknown genes and ATU_RS11910 [Atu2443] and ATU_RS07245 [Atu1471] and ATU_RS18875 [Atu4041] and ATU_RS03390 [Atu0689]) | -

Subsystem: Pyrimidine synthesis